# C5-Branched dibasic acid metabolism - Cedecea lapagei
KEGG pathway clap00660
Organism: Cedecea lapagei (Prokaryotes > Bacteria > Enterobacteria > Cedecea)
The steps and any description are KEGG's general ones. This genome's genes are matched to them by orthology.
Class: Metabolism > Carbohydrate metabolism

Isoleucine biosynthesis, pyruvate => 2-oxobutanoate (module M00535, partly present):
1. Pyruvate => (R)-2-Methylmalate. Reaction R07399. No gene is listed for this step.
2. (R)-2-Methylmalate <=> 2-Methylmaleate. (R)-2-Methylmalate <=> 2-Methylmaleate + H2O (R03896, EC 4.2.1.35). Catalysed by 3-isopropylmalate/(R)-2-methylmalate dehydratase large subunit: leuC1 (NCTC11466_02283), leuC (NCTC11466_03850); 3-isopropylmalate/(R)-2-methylmalate dehydratase small subunit: leuD1_1 (NCTC11466_02284), leuD1_2 (NCTC11466_03851).
3. 2-Methylmaleate <=> D-erythro-3-Methylmalate. 2-Methylmaleate + H2O <=> D-erythro-3-Methylmalate (R03898, EC 4.2.1.35). Catalysed by 3-isopropylmalate/(R)-2-methylmalate dehydratase large subunit: leuC1, leuC; 3-isopropylmalate/(R)-2-methylmalate dehydratase small subunit: leuD1_1, leuD1_2.
4. D-erythro-3-Methylmalate <=> 2-Oxobutanoate. 2-Oxobutanoate + CO2 + NADH + H+ <=> D-erythro-3-Methylmalate + NAD+ (R00994, EC 1.1.1.85). Catalysed by 3-isopropylmalate dehydrogenase: leuB (NCTC11466_03849).

Further reactions:
  Pyruvate => Parapyruvate. Parapyruvate <=> 2 Pyruvate (R00008, EC 4.1.3.17). Catalysed by 4-hydroxy-4-methyl-2-oxoglutarate aldolase: proA_1 (NCTC11466_00642).
  Pyruvate => (S)-2-Acetolactate. (S)-2-Acetolactate + CO2 <=> 2 Pyruvate (R00226, EC 2.2.1.6). Catalysed by acetolactate synthase I/II/III large subunit: budB (NCTC11466_02428), ilvB (NCTC11466_03401), ilvI (NCTC11466_03845), ilvG (NCTC11466_04457); acetolactate synthase I/III small subunit: ilvN (NCTC11466_03400), ilvH (NCTC11466_03844); acetolactate synthase II small subunit: ilvM (NCTC11466_04456).
  (S)-2-Acetolactate => (R)-Acetoin. (S)-2-Acetolactate <=> (R)-Acetoin + CO2 (R02948, EC 4.1.1.5). Catalysed by acetolactate decarboxylase: aldB_2 (NCTC11466_02429).
  Itaconate <=> Itaconyl-CoA. ATP + Itaconate + CoA <=> ADP + Orthophosphate + Itaconyl-CoA (R02404, EC 6.2.1.5). Catalysed by succinyl-CoA synthetase alpha subunit: sucD (NCTC11466_03246); succinyl-CoA synthetase beta subunit: sucC (NCTC11466_03247).
